protein > synthesis > ribosome biogenesis > pre-rRNA processing and modifications > snoRNPs;protein > synthesis > ribosome biogenesis > assembly factors > DExD-box helicases;DNA > synthesis/chromatin structure;RNA > processing
Chlamydomonas reinhardtii, MapMan bin assignment (MapMan 3, JGI v5.5)

Parent bin: protein > synthesis > ribosome biogenesis > pre-rRNA processing and modifications > snoRNPs;protein > synthesis > ribosome biogenesis > assembly factors > DExD-box helicases;DNA > synthesis/chromatin structure;RNA
Child terms with annotated genes: protein > synthesis > ribosome biogenesis > pre-rRNA processing and modifications > snoRNPs;protein > synthesis > ribosome biogenesis > assembly factors > DExD-box helicases;DNA > synthesis/chromatin structure;RNA > processing > RNA helicase (1)

protein > synthesis > ribosome biogenesis > pre-rRNA processing and modifications > snoRNPs;protein > synthesis > ribosome biogenesis > assembly factors > DExD-box helicases;DNA > synthesis/chromatin structure;RNA > processing > RNA helicase (1):
CHLRE_03g188550v5
